Organism: Balearica regulorum gibbericeps. Proteins placed by automatic annotation (unreviewed entries).

Sub-pathway: (R)-mevalonate from acetyl-CoA
Step 3 of 3: hydroxymethylglutaryl-CoA reductase (NADPH) (EC 1.1.1.34). Genes: N312_08448 (A0A087VF32)
  (R)-mevalonate + 2 NADP(+) + CoA = (3S)-3-hydroxy-3-methylglutaryl-CoA + 2 NADPH + 2 H(+) [RHEA:15989]

Pathway: (R)-mevalonate biosynthesis (metabolic intermediate biosynthesis) in Balearica regulorum gibbericeps.
